Pathway: Biosynthesis of various other secondary metabolites - Paenibacillus marchantiae
KEGG pathway pmah00997
Organism: Paenibacillus marchantiae (Prokaryotes > Bacteria > Bacilli > Paenibacillus)
Derived from the reference map by orthology, which does not show that the pathway is active here.
Class: Metabolism > Biosynthesis of other secondary metabolites

Reactions
  O-Phospho-L-serine => N-[(2S)-2-Amino-2-carboxyethyl]-L-glutamate. O-Phospho-L-serine + L-Glutamate <=> N-[(2S)-2-Amino-2-carboxyethyl]-L-glutamate + Orthophosphate (R11705, EC 2.5.1.140). Catalysed by N-(2-amino-2-carboxyethyl)-L-glutamate synthase: sbnA (PTQ21_17785).
  N-[(2S)-2-Amino-2-carboxyethyl]-L-glutamate => L-2,3-Diaminopropanoate. N-[(2S)-2-Amino-2-carboxyethyl]-L-glutamate + NAD+ + H2O <=> 2-Oxoglutarate + L-2,3-Diaminopropanoate + NADH + H+ (R11655, EC 1.5.1.51). Catalysed by N-[(2S)-2-amino-2-carboxyethyl]-L-glutamate dehydrogenase: sbnB (PTQ21_17790).
  L-2,3-Diaminopropanoate => 2-[(L-Alanin-3-ylcarbamoyl)methyl]-2-hydroxybutanedioate. ATP + L-2,3-Diaminopropanoate + Citrate <=> AMP + Diphosphate + 2-[(L-Alanin-3-ylcarbamoyl)methyl]-2-hydroxybutanedioate (R12308, EC 6.3.2.54). Catalysed by L-2,3-diaminopropanoate---citrate ligase: PTQ21_17775.
  2-[(L-Alanin-3-ylcarbamoyl)methyl]-2-hydroxybutanedioate => 2-[(2-Aminoethylcarbamoyl)methyl]-2-hydroxybutanedioate. 2-[(L-Alanin-3-ylcarbamoyl)methyl]-2-hydroxybutanedioate <=> 2-[(2-Aminoethylcarbamoyl)methyl]-2-hydroxybutanedioate + CO2 (R12309, EC 4.1.1.117). Catalysed by 2-[(L-alanin-3-ylcarbamoyl)methyl]-2-hydroxybutanedioate decarboxylase: PTQ21_17795.
  2-[(2-Aminoethylcarbamoyl)methyl]-2-hydroxybutanedioate => 2-[(L-Alanin-3-ylcarbamoyl)methyl]-3-(2-aminoethylcarbamoyl)-2-hydroxypropanoate. ATP + 2-[(2-Aminoethylcarbamoyl)methyl]-2-hydroxybutanedioate + L-2,3-Diaminopropanoate <=> AMP + Diphosphate + 2-[(L-Alanin-3-ylcarbamoyl)methyl]-3-(2-aminoethylcarbamoyl)-2-hydroxypropanoate (R12311, EC 6.3.2.55). Catalysed by 2-[(L-alanin-3-ylcarbamoyl)methyl]-3-(2-aminoethylcarbamoyl)-2-hydroxypropanoate/diaminobutyryl-citryl-ethanolamine synthase: PTQ21_17800.
